ecModel_batch (Yeast-Species-GEMs, ec_Saccharomyces_cerevisiae_GEM): Vitamin B6 metabolism
Organism: Saccharomyces cerevisiae S288C
13 reactions and 5 genes.

1. 4-hydroxy-L-threonine synthase (arm)
   4-(phosphonooxy)-L-threonine + H2O => pmet_r_0069  (cytoplasm)
   Genes: RSC6 or THR4

2. 4-hydroxy-L-threonine synthase (No1)
   pmet_r_0069 + 7.9365e-05 prot_P25632 => 4-hydroxy-L-threonine + phosphate  (cytoplasm)
   Genes: RSC6

3. 4-hydroxy-L-threonine synthase (No2)
   pmet_r_0069 + 7.9365e-05 prot_P16120 => 4-hydroxy-L-threonine + phosphate  (cytoplasm)
   Genes: THR4

4. phosphoserine transaminase (No1)
   3-phospho-hydroxypyruvate + L-glutamate + 1.225e-05 prot_P33330 => 2-oxoglutarate + 3-phospho-serine  (cytoplasm)
   Genes: SER1

5. pyridoxamine 5'-phosphate oxidase (No1)
   H2O + oxygen + pyridoxamine 5'-phosphate + 0.0026969 prot_P38075 => ammonium + hydrogen peroxide + pyridoxal 5'-phosphate  (cytoplasm)
   Genes: PDX3

6. pyridoxine 5'-phosphate oxidase (reversible) (No1)
   hydrogen peroxide + pyridoxal 5'-phosphate + 0.00039683 prot_P38075 => oxygen + pyridoxine 5'-phosphate  (cytoplasm)
   Genes: PDX3

7. pyridoxine 5'-phosphate oxidase (No1)
   oxygen + pyridoxine 5'-phosphate + 0.00039683 prot_P38075 => hydrogen peroxide + pyridoxal 5'-phosphate  (cytoplasm)
   Genes: PDX3

8. pyridoxine oxidase (No1)
   oxygen + pyridoxine + 0.00039683 prot_P38075 => hydrogen peroxide + pyridoxal  (cytoplasm)
   Genes: PDX3

9. pyridoxal oxidase (No1)
   ammonium + 2 H2O + 0.5 oxygen + pyridoxal + 0.00039683 prot_P38075 => 2 hydrogen peroxide + pyridoxamine  (cytoplasm)
   Genes: PDX3

10. threonine synthase (arm)
   H2O + O-phospho-L-homoserine => pmet_r_1041  (cytoplasm)
   Genes: RSC6 or THR4

11. threonine synthase (No1)
   0.00034722 prot_P25632 + pmet_r_1041 => L-threonine + phosphate  (cytoplasm)
   Genes: RSC6

12. threonine synthase (No2)
   0.00034722 prot_P16120 + pmet_r_1041 => L-threonine + phosphate  (cytoplasm)
   Genes: THR4

13. pyridoxine kinase (No1)
   ATP + pyridoxine + 2.2769e-06 prot_P39988 => ADP + H+ + pyridoxine 5'-phosphate  (cytoplasm)
   Genes: BUD16

Genes: RSC6, THR4, SER1, PDX3, BUD16